One subsystem of 67826.48 (emmamglass/ProbioticsAndWomensHealth), a genome-scale metabolic model of Citrobacter sedlakii: 12 reactions and 28 genes.
The model file names no subsystems; reactions are grouped by the subsystem or pathway that their identifiers have in BiGG, VMH, KEGG or MetaCyc, so a group may be only a fragment of its pathway.
The model names genes by KEGG entries, such as cro:ROD_32161. These are probably homologs, not this organism's own genes.

reaction | equation | compartment | EC | gene rule | PMID
Complex_II | Q + Succinate ⇌ QH2 + Fumarate | cytosol | 1.3.5.1 | cro:ROD_32161 or cro:ROD_07211 or lhk:LHK_02418 or cfd:CFNIH1_08435 or sbg:SBG_0629 or fhw:RN87_01865 or cama:F384_23905 or cro:ROD_32181 or lpd:AYR62_15150 or cro:ROD_07191 or cro:ROD_07201 | -
Fumarate Hydratase | L-Malate ⇌ H2O + Fumarate | cytosol | 4.2.1.2 | ccv:CCV52592_0433 or seh:SeHA_C1636 or esc:Entcl_1727 or cro:ROD_34851 or cro:ROD_14531 | -
Succinate Thiokinase | ATP + CoA + Succinate ⇌ ADP + Phosphate + Succinyl-CoA | cytosol | 6.2.1.5 | sbg:SBG_0633 or csu:CSUB_C1040 or sbg:SBG_0632 | -
2-oxoacid dehydrogenase family protein | Succinyl-CoA + Dihydrolipoamide-E ⇌ S-Succinyldihydrolipoamide-E + CoA | cytosol | 2.3.1.61 | cro:ROD_07241 | -
2-oxoglutarate dehydrogenase E1 component, putative / oxoglutarate decarboxylase, putative / alpha-ketoglutaric dehydrogenase, putative | 3-Carboxy-1-hydroxypropyl-ThPP + Enzyme N6-(lipoyl)lysine ⇌ S-Succinyldihydrolipoamide-E + TPP | cytosol | 1.2.4.2 | cfar:CI104_07910 | -
2-Oxoglutarate Dehydrogenase E1 Component, Putative / Oxoglutarate Decarboxylase, Putative / Alpha-Ketoglutaric Dehydrogenase, Putative | 2-Oxoglutarate + TPP + H+ → 3-Carboxy-1-hydroxypropyl-ThPP + CO2 | cytosol | 1.2.4.2 | cfar:CI104_07910 | -
Malate Dehydrogenase (Nad) | NAD + L-Malate ⇌ NADH + Oxaloacetate + H+ | cytosol | 1.1.1.299, 1.1.1.37 | cama:F384_17770 | -
Citrate Synthase | H2O + Acetyl-CoA + Oxaloacetate → CoA + H+ + Citrate | cytosol | 2.3.3.1, 2.3.3.16, 2.3.3.3 | cro:ROD_07181 | -
Aconitate Hydratase | Citrate ⇌ H2O + cis-Aconitate | cytosol | 4.2.1.3, 4.2.1.4 | cro:ROD_07671 or hyf:DTO96_101282 or cro:ROD_17241 or cro:ROD_01251 | -
Aconitate Hydratase, Cytoplasmic, Putative / Citrate Hydro-Lyase/Aconitase, Putative | cis-Aconitate + H2O ⇌ Isocitrate | cytosol | 4.2.1.3 | cro:ROD_07671 or hyf:DTO96_101282 or cro:ROD_17241 or cro:ROD_01251 | -
Isocitrate:Nadp+ Oxidoreductase | NADP + Isocitrate ⇌ NADPH + H+ + Oxalosuccinate | cytosol | 1.1.1.42 | cro:ROD_12261 | -
IDH (ambiguous) | Oxalosuccinate + H+ → CO2 + 2-Oxoglutarate | cytosol | 1.1.1.42, 4.1.1.- | cro:ROD_12261 | -

Subsystem: Citrate cycle (TCA cycle)